Pantothenate and CoA biosynthesis - Mycoplasmopsis cynos
KEGG pathway mcy00770
Organism: Mycoplasmopsis cynos (Prokaryotes > Bacteria > Mycoplasmatota > Mycoplasmopsis)
The steps and any description are KEGG's general ones. This genome's genes are matched to them by orthology.
Class: Metabolism > Metabolism of cofactors and vitamins

## Reactions
  Pantothenate => D-4'-Phosphopantothenate. ATP + Pantothenate <=> ADP + D-4'-Phosphopantothenate (R03018, EC 2.7.1.33). Catalysed by type III pantothenate kinase: MCYN0412 (MCYN_0412).
  Dephospho-CoA => CoA. ATP + Dephospho-CoA <=> ADP + CoA (R00130, EC 2.7.1.24). Catalysed by dephospho-CoA kinase: MCYN0483 (MCYN_0483).
  3-Aminopropanal => beta-Alanine. 3-Aminopropanal + NAD+ + H2O <=> beta-Alanine + NADH + H+ (R00904, EC 1.2.1.3). Catalysed by aldehyde dehydrogenase (NAD+): MCYN0083 (MCYN_0083).
  CoA + Apo-[acyl-carrier protein] => Acyl-carrier protein + Adenosine 3',5'-bisphosphate. CoA + Apo-[acyl-carrier protein] <=> Adenosine 3',5'-bisphosphate + Acyl-carrier protein (R01625, EC 2.7.8.7). Catalysed by holo-[acyl-carrier protein] synthase: MCYN0391 (MCYN_0391).
  Pantetheine => Pantetheine 4'-phosphate. ATP + Pantetheine <=> ADP + Pantetheine 4'-phosphate (R02971, EC 2.7.1.33). Catalysed by type III pantothenate kinase: MCYN0412.
  N-((R)-Pantothenoyl)-L-cysteine => (R)-4'-Phosphopantothenoyl-L-cysteine. ATP + N-((R)-Pantothenoyl)-L-cysteine <=> ADP + (R)-4'-Phosphopantothenoyl-L-cysteine (R04391, EC 2.7.1.33). Catalysed by type III pantothenate kinase: MCYN0412.
